A KEGG organism pathway
Organism: Malassezia sympodialis (Eukaryotes > Fungi > Basidiomycetes > Malasseziomycetes)
The steps and any description are KEGG's general ones. This genome's genes are matched to them by orthology.

[Reactions]
  Selenate => Adenylyl selenate. ATP + Selenate <=> Diphosphate + Adenylyl selenate (R04929, EC 2.7.7.4). Catalysed by sulfate adenylyltransferase: MSY001_2510.
  L-Selenocysteine => L-Selenocystathionine. O-Phosphorylhomoserine + L-Selenocysteine <=> L-Selenocystathionine + Orthophosphate (R04944, EC 2.5.1.48). Catalysed by cystathionine gamma-synthase: MSY001_1507.
  Selenohomocysteine => L-Selenomethionine. Selenohomocysteine + 5-Methyltetrahydropteroyltri-L-glutamate <=> L-Selenomethionine + Tetrahydropteroyltri-L-glutamate (R09365, EC 2.1.1.14). Catalysed by 5-methyltetrahydropteroyltriglutamate--homocysteine methyltransferase: MSY001_0605.
  L-Selenomethionine => Selenomethionyl-tRNA(Met). ATP + L-Selenomethionine + tRNA(Met) <=> AMP + Diphosphate + Selenomethionyl-tRNA(Met) (R04773, EC 6.1.1.10). Catalysed by methionyl-tRNA synthetase: MSY001_1421, MSY001_2766.
  L-Selenocysteine => L-Selenocystathionine. O-Succinyl-L-homoserine + L-Selenocysteine <=> L-Selenocystathionine + Succinate (R04946, EC 2.5.1.48). Catalysed by cystathionine gamma-synthase: MSY001_1507.
  Selenite => Hydrogen selenide. Hydrogen selenide + 3 NADP+ + 3 H2O <=> Selenite + 3 NADPH + 5 H+ (R03596, EC 1.8.1.9). Catalysed by thioredoxin reductase (NADPH): MSY001_2169.
  Methylselenic acid => Methaneselenol. 2 NADPH + 2 H+ + Methylselenic acid <=> 2 NADP+ + 2 H2O + Methaneselenol (R09372, EC 1.8.1.9). Catalysed by thioredoxin reductase (NADPH): MSY001_2169.

This pathway is Selenocompound metabolism - Malassezia sympodialis.
KEGG pathway msym00450
Class: Metabolism > Metabolism of other amino acids
